# Bostr.0556s0629 targets

Organism: Boechera stricta
Source: PlantRegMap
Method: promoter scan with the factor's binding motif, no further support

Genes with the motif in their promoter (418):
Bostr.2199s0001, Bostr.7200s0055, Bostr.10199s0047, Bostr.20903s0166, Bostr.20129s0467, Bostr.14216s0003, Bostr.14419s0012, Bostr.20505s0158, Bostr.18473s0056, Bostr.0568s0240, Bostr.26527s0378, Bostr.25993s0286, Bostr.26959s0400, Bostr.7867s0364, Bostr.18351s0302, Bostr.26833s0139, Bostr.7903s0019, Bostr.11793s0021, Bostr.10689s0134, Bostr.22252s0212, Bostr.3751s0020, Bostr.0568s0057, Bostr.3148s0246, Bostr.0556s0153, Bostr.3148s0048,
Bostr.0568s0047, Bostr.19046s0084, Bostr.19424s0721, Bostr.12659s0016, Bostr.25371s0001, Bostr.29827s0265, Bostr.29223s0152, Bostr.13208s0005, Bostr.2902s0320, Bostr.25993s0272, Bostr.2199s0004, Bostr.10064s0040, Bostr.19424s0771, Bostr.4825s0017, Bostr.6864s0026, Bostr.23794s0653, Bostr.29827s0052, Bostr.20505s0099, Bostr.7128s0147, Bostr.26833s0280, Bostr.0556s0559, Bostr.19424s0288, Bostr.22252s0211, Bostr.11585s0001, Bostr.0556s0091,
Bostr.18473s0011, Bostr.25542s0025, Bostr.22252s0056, Bostr.2902s0267, Bostr.19424s1154, Bostr.15697s0237, Bostr.10199s0106, Bostr.13129s0432, Bostr.26833s0244, Bostr.7128s0704, Bostr.20129s0531, Bostr.25375s0019, Bostr.15774s0303, Bostr.13404s0055, Bostr.30275s0170, Bostr.1774s0036, Bostr.9017s0012, Bostr.28625s0154, Bostr.10273s0334, Bostr.25219s0372, Bostr.3877s0002, Bostr.18351s0223, Bostr.26833s0760, Bostr.23794s0477, Bostr.19424s0619,
Bostr.23794s0146, Bostr.15697s0067, Bostr.18473s0276, Bostr.25542s0201, Bostr.18473s0294, Bostr.3717s0001, Bostr.13129s0429, Bostr.29827s0015, Bostr.0561s0001, Bostr.7128s0537, Bostr.27895s0008, Bostr.3148s0066, Bostr.26959s0341, Bostr.29268s0009, Bostr.3640s0166, Bostr.7128s0389, Bostr.29344s0013, Bostr.7903s0107, Bostr.7365s0060, Bostr.10273s0386, Bostr.24145s0001, Bostr.18351s0096, Bostr.12938s0001, Bostr.13129s0313, Bostr.7128s0083,
Bostr.13129s0431, Bostr.29044s0093, Bostr.7182s0001, Bostr.12302s0138, Bostr.2902s0152, Bostr.7903s0094, Bostr.26527s0262, Bostr.29044s0004, Bostr.13671s0294, Bostr.10273s0398, Bostr.7867s0863, Bostr.15697s0054, Bostr.3877s0029, Bostr.20129s0292, Bostr.7200s0094, Bostr.7365s0054, Bostr.0124s0091, Bostr.6251s0013, Bostr.7339s0001, Bostr.10040s0042, Bostr.13158s0242, Bostr.3148s0280, Bostr.5022s0099, Bostr.20903s0048, Bostr.19427s0004,
Bostr.1460s0214, Bostr.26833s0128, Bostr.5763s0054, Bostr.30275s0453, Bostr.23794s0644, Bostr.2983s0070, Bostr.2902s0223, Bostr.8169s0027, Bostr.0597s0087, Bostr.19424s0528, Bostr.6758s0009, Bostr.2570s0219, Bostr.13158s0308, Bostr.26675s0282, Bostr.2902s0015, Bostr.7867s0929, Bostr.19424s0129, Bostr.0568s0060, Bostr.3640s0120, Bostr.26527s0411, Bostr.20903s0076, Bostr.20129s0177, Bostr.26959s0339, Bostr.7867s0426, Bostr.6251s0165,
Bostr.24513s0061, Bostr.18473s0012, Bostr.12659s0159, Bostr.13129s0219, Bostr.12659s0237, Bostr.7903s0077, Bostr.2021s0092, Bostr.25219s0334, Bostr.24340s0002, Bostr.5022s0034, Bostr.30275s0254, Bostr.1460s0178, Bostr.7867s1315, Bostr.15774s0134, Bostr.25219s0164, Bostr.2570s0235, Bostr.10273s0038, Bostr.2902s0056, Bostr.15697s0140, Bostr.20505s0042, Bostr.26925s0001, Bostr.23794s0854, Bostr.26959s0415, Bostr.20129s0237, Bostr.12659s0082,
Bostr.10058s0045, Bostr.26833s0243, Bostr.13175s0096, Bostr.20505s0073, Bostr.20903s0167, Bostr.3640s0110, Bostr.27895s0132, Bostr.23794s0364, Bostr.18473s0218, Bostr.14216s0004, Bostr.13083s0057, Bostr.13671s0264, Bostr.19424s0202, Bostr.25219s0063, Bostr.0556s0577, Bostr.30057s0029, Bostr.9758s0001, Bostr.26959s0198, Bostr.0556s0417, Bostr.18351s0034, Bostr.26833s0195, Bostr.0568s0324, Bostr.7128s0078, Bostr.20055s0007, Bostr.8169s0003,
Bostr.26833s0549, Bostr.10040s0302, Bostr.7305s0087, Bostr.14881s0009, Bostr.30057s0073, Bostr.25219s0165, Bostr.7867s0733, Bostr.22252s0194, Bostr.0568s0069, Bostr.22252s0193, Bostr.18473s0110, Bostr.0568s0152, Bostr.26833s0018, Bostr.12659s0360, Bostr.4824s0063, Bostr.9345s0070, Bostr.0568s0015, Bostr.11568s0001, Bostr.8819s0178, Bostr.23794s0238, Bostr.22252s0374, Bostr.25542s0026, Bostr.0597s0178, Bostr.23794s0252, Bostr.1460s0088,
Bostr.11568s0048, Bostr.6251s0024, Bostr.15697s0316, Bostr.7305s0086, Bostr.3288s0127, Bostr.19424s0772, Bostr.18473s0342, Bostr.30275s0187, Bostr.6864s0276, Bostr.13129s0260, Bostr.2570s0309, Bostr.8819s0161, Bostr.13129s0423, Bostr.18473s0293, Bostr.15697s0461, Bostr.13129s0386, Bostr.10273s0338, Bostr.30275s0188, Bostr.25542s0024, Bostr.2021s0032, Bostr.26527s0368, Bostr.25463s0257, Bostr.0124s0122, Bostr.10064s0067, Bostr.10273s0306,
Bostr.20129s0291, Bostr.12659s0148, Bostr.0568s0422, Bostr.0568s0258, Bostr.14419s0030, Bostr.20129s0379, Bostr.16327s0003, Bostr.25463s0135, Bostr.23794s0145, Bostr.15774s0059, Bostr.0597s0136, Bostr.26833s0599, Bostr.7867s0782, Bostr.25993s0112, Bostr.26833s0763, Bostr.26675s0336, Bostr.7867s1525, Bostr.2983s0132, Bostr.7867s1620, Bostr.0568s0403, Bostr.2978s0003, Bostr.3288s0128, Bostr.23781s0001, Bostr.26309s0002, Bostr.29223s0076,
Bostr.23794s0632, Bostr.15697s0375, Bostr.18351s0436, Bostr.0556s0440, Bostr.15774s0236, Bostr.19424s0532, Bostr.18351s0033, Bostr.26833s0024, Bostr.13129s0340, Bostr.23794s0299, Bostr.25463s0305, Bostr.13671s0169, Bostr.18351s0352, Bostr.0568s0293, Bostr.8705s0009, Bostr.0568s0061, Bostr.2128s0109, Bostr.6128s0005, Bostr.6864s0212, Bostr.26833s0892, Bostr.26675s0089, Bostr.25993s0140, Bostr.26833s0074, Bostr.12302s0032, Bostr.20129s0380,
Bostr.27895s0161, Bostr.3640s0148, Bostr.24513s0213, Bostr.2983s0168, Bostr.28625s0075, Bostr.16335s0051, Bostr.20129s0157, Bostr.25570s0027, Bostr.7200s0134, Bostr.6864s0165, Bostr.25463s0343, Bostr.7867s1066, Bostr.9638s0004, Bostr.25219s0416, Bostr.26527s0121, Bostr.3148s0138, Bostr.13671s0105, Bostr.2902s0356, Bostr.10040s0004, Bostr.30275s0409, Bostr.15374s0010, Bostr.25463s0085, Bostr.23794s0701, Bostr.25993s0427, Bostr.12659s0088,
Bostr.27895s0114, Bostr.1774s0031, Bostr.18351s0323, Bostr.20129s0178, Bostr.3640s0024, Bostr.2021s0069, Bostr.28794s0019, Bostr.3148s0245, Bostr.26675s0245, Bostr.29223s0011, Bostr.2618s0003, Bostr.12659s0012, Bostr.7867s1475, Bostr.25993s0426, Bostr.15774s0282, Bostr.7867s0987, Bostr.19424s0477, Bostr.19424s0662, Bostr.26959s0006, Bostr.20903s0007, Bostr.7199s0005, Bostr.13129s0020, Bostr.22157s0096, Bostr.25993s0403, Bostr.0124s0110,
Bostr.28625s0106, Bostr.6251s0051, Bostr.25542s0093, Bostr.13671s0229, Bostr.19046s0104, Bostr.7128s0077, Bostr.7200s0059, Bostr.26527s0324, Bostr.5342s0019, Bostr.7867s0647, Bostr.8169s0048, Bostr.13671s0308, Bostr.26613s0007, Bostr.7128s0694, Bostr.25993s0452, Bostr.7128s0011, Bostr.2902s0309, Bostr.13083s0066, Bostr.23794s0558, Bostr.18351s0109, Bostr.0556s0561, Bostr.3751s0031, Bostr.25993s0357, Bostr.7128s0228, Bostr.13158s0021,
Bostr.0556s0013, Bostr.25463s0002, Bostr.7867s0195, Bostr.20558s0001, Bostr.19424s0250, Bostr.29268s0011, Bostr.30275s0445, Bostr.7867s0812, Bostr.7305s0017, Bostr.0568s0068, Bostr.0556s0500, Bostr.25219s0319, Bostr.9017s0020, Bostr.18351s0183, Bostr.7200s0044, Bostr.10064s0010, Bostr.25993s0358, Bostr.3053s0005, Bostr.20129s0247, Bostr.30057s0091, Bostr.28243s0036, Bostr.7128s0073, Bostr.7867s0325, Bostr.19424s0581, Bostr.7867s1275,
Bostr.25219s0440, Bostr.7128s0414, Bostr.13671s0368, Bostr.26675s0155, Bostr.7128s0082, Bostr.20129s0231, Bostr.29827s0134, Bostr.14419s0078, Bostr.29827s0215, Bostr.26833s0212, Bostr.25219s0431, Bostr.7867s1528, Bostr.10199s0053, Bostr.20129s0225, Bostr.10273s0042, Bostr.26527s0410, Bostr.28794s0006, Bostr.25993s0040
